Organism: Beta vulgaris
Source: MapMan bin assignment (PLAZA 5.0)

Genes assigned to this bin (2):
- EL10Ac2g03163
- EL10Ac2g03463

MapMan bin: Redox homeostasis > ascorbate-based redox regulation > dehydroascorbate reductase (DHAR)
Identifier: 10.5.3
Parent bin: Redox homeostasis > ascorbate-based redox regulation
